Lanosterol biosynthesis in Aspergillus piperis CBS 112811

Class: Terpene metabolism. Proteins placed by automatic annotation (unreviewed entries).

Sub-pathway: lanosterol from farnesyl diphosphate
Step 1 of 3: squalene synthase (EC 2.5.1.21). Genes: BO85DRAFT_444696 (A0A8G1RHH2)
  2 (2E,6E)-farnesyl diphosphate + NADPH + H(+) = squalene + 2 diphosphate + NADP(+) [RHEA:32295]
  2 (2E,6E)-farnesyl diphosphate + NADH + H(+) = squalene + 2 diphosphate + NAD(+) [RHEA:32299]
Step 2 of 3: squalene monooxygenase (EC 1.14.14.17). Genes: BO85DRAFT_388249 (A0A8G1VQ04)
  squalene + reduced [NADPH--hemoprotein reductase] + O2 = (S)-2,3-epoxysqualene + oxidized [NADPH--hemoprotein reductase] + H2O + H(+) [RHEA:25282]
